A KEGG organism pathway
Organism: Rubrobacter xylanophilus (Prokaryotes > Bacteria > Actinomycetota > Rubrobacter)
The steps and any description are KEGG's general ones. This genome's genes are matched to them by orthology.

Reactions
1D-myo-Inositol 3-phosphate => myo-Inositol. 1D-myo-Inositol 3-phosphate + H2O <=> myo-Inositol + Orthophosphate (R01187, EC 3.1.3.25). Catalysed by myo-inositol-1(or 4)-monophosphatase: Rxyl_1545, Rxyl_2307.
Inositol 1-phosphate => myo-Inositol. Inositol 1-phosphate + H2O <=> myo-Inositol + Orthophosphate (R01185, EC 3.1.3.25). Catalysed by myo-inositol-1(or 4)-monophosphatase: Rxyl_1545, Rxyl_2307.
myo-Inositol <=> 2,4,6/3,5-Pentahydroxycyclohexanone. myo-Inositol + NAD+ <=> 2,4,6/3,5-Pentahydroxycyclohexanone + NADH + H+ (R01183, EC 1.1.1.18). Catalysed by myo-inositol 2-dehydrogenase / D-chiro-inositol 1-dehydrogenase: Rxyl_1723, Rxyl_1727.
2,4,6/3,5-Pentahydroxycyclohexanone <=> 3D-3,5/4-Trihydroxycyclohexane-1,2-dione. 2,4,6/3,5-Pentahydroxycyclohexanone <=> 3D-3,5/4-Trihydroxycyclohexane-1,2-dione + H2O (R02782, EC 4.2.1.44). Catalysed by inosose dehydratase: Rxyl_1722.
3D-3,5/4-Trihydroxycyclohexane-1,2-dione => 5-Deoxy-D-glucuronate. 3D-3,5/4-Trihydroxycyclohexane-1,2-dione + H2O <=> 5-Deoxy-D-glucuronate (R08603, EC 3.7.1.22). Catalysed by 3D-(3,5/4)-trihydroxycyclohexane-1,2-dione acylhydrolase (decyclizing): Rxyl_1718.
5-Deoxy-D-glucuronate <=> 2-Deoxy-5-keto-D-gluconic acid (R08503, EC 5.3.1.30). Catalysed by 5-deoxy-glucuronate isomerase: Rxyl_1717.
2-Deoxy-5-keto-D-gluconic acid => 2-Deoxy-5-keto-D-gluconic acid 6-phosphate. 2-Deoxy-5-keto-D-gluconic acid + ATP <=> 2-Deoxy-5-keto-D-gluconic acid 6-phosphate + ADP (R05661, EC 2.7.1.92). Catalysed by 5-dehydro-2-deoxygluconokinase: Rxyl_1728.
3-Oxopropanoate => Acetyl-CoA. 3-Oxopropanoate + CoA + NAD+ <=> Acetyl-CoA + CO2 + NADH + H+ (R00705, EC 1.2.1.18, 1.2.1.27). Catalysed by malonate-semialdehyde dehydrogenase (acetylating) / methylmalonate-semialdehyde dehydrogenase: Rxyl_1716.
3-Oxopropanoate => Acetyl-CoA. 3-Oxopropanoate + CoA + NADP+ <=> Acetyl-CoA + CO2 + NADPH + H+ (R00706, EC 1.2.1.18). Catalysed by malonate-semialdehyde dehydrogenase (acetylating) / methylmalonate-semialdehyde dehydrogenase: Rxyl_1716.
Glycerone phosphate => D-Glyceraldehyde 3-phosphate. D-Glyceraldehyde 3-phosphate <=> Glycerone phosphate (R01015, EC 5.3.1.1). Catalysed by triosephosphate isomerase (TIM): Rxyl_2003.
1D-myo-Inositol 3-phosphate => CDP-1L-myo-inositol. CTP + 1D-myo-Inositol 3-phosphate <=> Diphosphate + CDP-1L-myo-inositol (R09669, EC 2.7.7.74). Catalysed by 1L-myo-inositol 1-phosphate cytidylyltransferase / CDP-L-myo-inositol myo-inositolphosphotransferase: Rxyl_1212.
CDP-1L-myo-inositol + 1D-myo-Inositol 3-phosphate => Bis(1L-myo-inositol)-3,1'-phosphate 1-phosphate. CDP-1L-myo-inositol + 1D-myo-Inositol 3-phosphate <=> CMP + Bis(1L-myo-inositol)-3,1'-phosphate 1-phosphate (R09670, EC 2.7.8.34). Catalysed by 1L-myo-inositol 1-phosphate cytidylyltransferase / CDP-L-myo-inositol myo-inositolphosphotransferase: Rxyl_1212.
myo-Inositol 4-phosphate => myo-Inositol. myo-Inositol 4-phosphate + H2O <=> myo-Inositol + Orthophosphate (R01186, EC 3.1.3.25). Catalysed by myo-inositol-1(or 4)-monophosphatase: Rxyl_1545, Rxyl_2307.
D-Glucose 6-phosphate <=> 1D-myo-Inositol 3-phosphate (R07324, EC 5.5.1.4). Catalysed by myo-inositol-1-phosphate synthase: Rxyl_0688, Rxyl_1213.
1D-chiro-Inositol <=> 1-Keto-D-chiro-inositol. 1D-chiro-Inositol + NAD+ <=> 1-Keto-D-chiro-inositol + NADH + H+ (R09951, EC 1.1.1.369). Catalysed by myo-inositol 2-dehydrogenase / D-chiro-inositol 1-dehydrogenase: Rxyl_1723, Rxyl_1727.
1-Keto-D-chiro-inositol <=> 2,4,6/3,5-Pentahydroxycyclohexanone (R09952, EC 5.3.99.11). Catalysed by 2-keto-myo-inositol isomerase: Rxyl_1715.

The pathway described above: Inositol phosphate metabolism - Rubrobacter xylanophilus
KEGG pathway rxy00562
Class: Metabolism > Carbohydrate metabolism
